Pathway: Biosynthesis of vancomycin group antibiotics - Acetobacterium woodii
KEGG pathway awo01055
Organism: Acetobacterium woodii (Prokaryotes > Bacteria > Clostridia > Acetobacterium)
Derived from the reference map by orthology, which does not show that the pathway is active here.
Class: Metabolism > Metabolism of terpenoids and polyketides

Reactions
  dTDP-glucose => dTDP-4-oxo-6-deoxy-D-glucose. dTDP-glucose <=> dTDP-4-oxo-6-deoxy-D-glucose + H2O (R06513, EC 4.2.1.46). Catalysed by dTDP-glucose 4,6-dehydratase: rfbB1 (Awo_c02320).
  (S)-4-Hydroxymandelate => 4-Hydroxyphenylglyoxylate. (S)-4-Hydroxymandelate + Oxygen <=> 4-Hydroxyphenylglyoxylate + Hydrogen peroxide (R06633, EC 1.1.3.46). Catalysed by 4-hydroxymandelate oxidase: Awo_c03770.
